Wybutosine-tRNA(Phe) biosynthesis in Chaetops frenatus

Class: tRNA modification. Proteins placed by automatic annotation (unreviewed entries).

Member: tRNA 4-demethylwyosine synthase (AdoMet-dependent) (EC 4.1.3.44). Genes: Tyw1 (CHAFRE_R03422, A0A7L3EJH6)
  N(1)-methylguanosine(37) in tRNA(Phe) + pyruvate + S-adenosyl-L-methionine = 4-demethylwyosine(37) in tRNA(Phe) + 5'-deoxyadenosine + L-methionine + CO2 + H2O [RHEA:36347]
Member: tRNA(Phe) 7-[(3-amino-3-carboxypropyl)-4-demethylwyosine(37)-N(4)]-methyltransferase (EC 2.1.1.282). Genes: Tyw3 (CHAFRE_R02014, A0A7L3EKR1)
  4-demethyl-7-[(3S)-3-amino-3-carboxypropyl]wyosine(37) in tRNA(Phe) + S-adenosyl-L-methionine = 7-[(3S)-3-amino-3-carboxypropyl]wyosine(37) in tRNA(Phe) + S-adenosyl-L-homocysteine + H(+) [RHEA:36635]
Member: tRNA(Phe) [7-(3-amino-3-carboxypropyl)wyosine(37)-O]-methyltransferase (EC 2.1.1.290); tRNA(Phe) {7-[3-amino-3-(methoxycarbonyl)propyl]wyosine(37)-N}-methoxycarbonyltransferase (EC 2.3.1.231). Genes: Lcmt2 (CHAFRE_R06967, A0A7L3EPV0)
  7-[(3S)-3-amino-3-carboxypropyl]wyosine(37) in tRNA(Phe) + S-adenosyl-L-methionine = 7-[(3S)-(3-amino-3-methoxycarbonyl)propyl]wyosine(37) in tRNA(Phe) + S-adenosyl-L-homocysteine [RHEA:36903]
  7-[(3S)-(3-amino-3-methoxycarbonyl)propyl]wyosine(37) in tRNA(Phe) + S-adenosyl-L-methionine + CO2 = wybutosine(37) in tRNA(Phe) + S-adenosyl-L-homocysteine + 2 H(+) [RHEA:37119]
